[NiFe] hydrogenase maturation in Acidiferrobacter thiooxydans

Class: Protein modification. Proteins placed by automatic annotation (unreviewed entries).

Member. Genes: hypF (C4900_03200, A0A368HM44)
  C-terminal L-cysteinyl-[HypE protein] + carbamoyl phosphate + ATP + H2O = C-terminal S-carboxamide-L-cysteinyl-[HypE protein] + AMP + phosphate + diphosphate + H(+) [RHEA:55636]
